EMBL GEMs Sulfitobacter pseudonitzschiae SMR1: Aromatic Compounds Degradation, Toluene Pathway
Organism: Sulfitobacter pseudonitzschiae SMR1
4 reactions and 2 genes.
The model file names no subsystems; reactions are grouped by the subsystem or pathway that their identifiers have in BiGG, VMH, KEGG or MetaCyc, so a group may be only a fragment of its pathway.

- O2 + Catechol => 2-Hydroxymuconate semialdehyde in the cytosol. Catechol 2 3 dioxygenase (EC 1.13.11.2), no gene assigned.
- H2O + NAD+ + 2-Hydroxymuconate semialdehyde => 3 H+ + NADH + 2-Hydroxymuconate in the cytosol. 2 Hydroxymuconate semialdehyde (EC 1.2.1.85), encoded by WP_089419005.1.
- 2-Hydroxymuconate <=> 4-oxalocrotonate in the cytosol. 4 oxalocrotonate tautomerase (EC 5.3.2.6), no gene assigned.
- H+ + 4-oxalocrotonate => CO2 + 2-Oxopent-4-enoate in the cytosol. 4 oxalocrotonate decarboxylase, encoded by WP_089419356.1.